UMP biosynthesis via salvage pathway in Bubo bubo

Class: Pyrimidine metabolism. Proteins placed by automatic annotation (unreviewed entries).

Sub-pathway: UMP from uridine
Step 1 of 1: uridine/cytidine kinase (EC 2.7.1.48). Genes: ENSBOBG00000013047.1 (A0A8C0FLR6), ENSBOBG00000004108.1 (A0A8C0IAS4)
  cytidine + ATP = CMP + ADP + H(+) [RHEA:24674]
  uridine + ATP = UMP + ADP + H(+) [RHEA:16825]

Sub-pathway: uracil from uridine (phosphorylase route)
Step 1 of 1: uridine phosphorylase (EC 2.4.2.3); pyrimidine-nucleoside phosphorylase (EC 2.4.2.2). Genes: ENSBOBG00000010046.1 (A0A8C0FBJ7), ENSBOBG00000014851.1 (A0A8C0FXW3)
  uridine + phosphate = alpha-D-ribose 1-phosphate + uracil [RHEA:24388]
